Pyrimidine metabolism - Faecalibacillus intestinalis
KEGG pathway fit00240
Organism: Faecalibacillus intestinalis (Prokaryotes > Bacteria > other Bacillota > Faecalibacillus)
Genes are placed on KEGG's reference pathway by orthology. The organism may not use every step.
Class: Metabolism > Nucleotide metabolism

[De novo pyrimidine biosynthesis, glutamine (+ PRPP) => UMP (module M00051, complete in this genome)]
1) L-Glutamine => Carbamoyl phosphate. 2 ATP + L-Glutamine + HCO3- + H2O <=> 2 ADP + Orthophosphate + L-Glutamate + Carbamoyl phosphate (R00575, EC 6.3.5.5). Catalysed by carbamoyl-phosphate synthase large subunit: carB1 (Fi14EGH31_25970), Fi14EGH31_26060; carbamoyl-phosphate synthase small subunit: carA (Fi14EGH31_25980).
2) Carbamoyl phosphate => N-Carbamoyl-L-aspartate. Carbamoyl phosphate + L-Aspartate <=> Orthophosphate + N-Carbamoyl-L-aspartate (R01397, EC 2.1.3.2). Catalysed by aspartate carbamoyltransferase catalytic subunit: pyrB (Fi14EGH31_06920); aspartate carbamoyltransferase regulatory subunit: pyrI (Fi14EGH31_06910).
3) N-Carbamoyl-L-aspartate <=> (S)-Dihydroorotate. (S)-Dihydroorotate + H2O <=> N-Carbamoyl-L-aspartate (R01993, EC 3.5.2.3). Catalysed by dihydroorotase: pyrC (Fi14EGH31_18690).
4) (S)-Dihydroorotate <=> Orotate. (S)-Dihydroorotate + NAD+ <=> Orotate + H+ + NADH (R01869, EC 1.3.1.14). Catalysed by dihydroorotate dehydrogenase electron transfer subunit: pyrK (Fi14EGH31_18680); dihydroorotate dehydrogenase (NAD+) catalytic subunit: pyrD (Fi14EGH31_18670).
5) Orotate + 5-Phospho-alpha-D-ribose 1-diphosphate <=> Orotidine 5'-phosphate. Orotidine 5'-phosphate + Diphosphate <=> Orotate + 5-Phospho-alpha-D-ribose 1-diphosphate (R01870, EC 2.4.2.10). Catalysed by orotate phosphoribosyltransferase: pyrE (Fi14EGH31_11040).
6) Orotidine 5'-phosphate => UMP. Orotidine 5'-phosphate <=> UMP + CO2 (R00965, EC 4.1.1.23). Catalysed by orotidine-5'-phosphate decarboxylase: pyrF (Fi14EGH31_11030).

[Pyrimidine ribonucleotide biosynthesis, UMP => UDP/UTP,CDP/CTP (module M00052, partly present)]
1) UMP <=> UDP. ATP + UMP <=> ADP + UDP (R00158, EC 2.7.4.22). Catalysed by uridylate kinase: pyrH (Fi14EGH31_15560).
2) UDP <=> UTP. Reaction R00156. No gene is listed for this step.
3) UTP => CTP. ATP + UTP + Ammonia <=> ADP + Orthophosphate + CTP (R00571, EC 6.3.4.2). Catalysed by CTP synthase: pyrG (Fi14EGH31_24840). Alternatively: ATP + UTP + L-Glutamine + H2O <=> ADP + Orthophosphate + CTP + L-Glutamate (R00573, EC 6.3.4.2). Catalysed by CTP synthase: pyrG.
4) CTP <=> CDP. Reaction R00570. No gene is listed for this step.

[Pyrimidine deoxyribonucleotide biosynthesis, UDP => dTTP (module M00938, partly present)]
1) UDP => dUDP. Reaction R02018. No gene is listed for this step.
2) dUDP <=> dUTP. Reaction R02331. No gene is listed for this step.
3) dUTP => dUMP. dUTP + H2O <=> dUMP + Diphosphate (R02100, EC 3.6.1.23). Catalysed by dUTP diphosphatase: dut (Fi14EGH31_00710).
4) dUMP => dTMP. dUMP + 5,10-Methylenetetrahydrofolate <=> Dihydrofolate + dTMP (R02101, EC 2.1.1.45). Catalysed by thymidylate synthase: thyA (Fi14EGH31_07340).
5) dTMP => dTDP. ATP + dTMP <=> ADP + dTDP (R02094, EC 2.7.4.9). Catalysed by dTMP kinase: tmk (Fi14EGH31_00130).
6) dTDP <=> dTTP. Reaction R02093. No gene is listed for this step.

[Further reactions]
- Uracil => UMP. UMP + Diphosphate <=> Uracil + 5-Phospho-alpha-D-ribose 1-diphosphate (R00966, EC 2.4.2.9). Catalysed by uracil phosphoribosyltransferase: upp (Fi14EGH31_26400).
- Uridine => UMP. ATP + Uridine <=> ADP + UMP (R00964, EC 2.7.1.48). Catalysed by uridine kinase: udk (Fi14EGH31_12020).
- Uridine => UMP. UTP + Uridine <=> UDP + UMP (R00967). Catalysed by uridine kinase: udk.
- Uridine => UMP. GTP + Uridine <=> GDP + UMP (R00968, EC 2.7.1.48). Catalysed by uridine kinase: udk.
- Uridine => UMP. ITP + Uridine <=> IDP + UMP (R00970). Catalysed by uridine kinase: udk.
- Uridine <=> Uracil. Uridine + Orthophosphate <=> Uracil + alpha-D-Ribose 1-phosphate (R01876, EC 2.4.2.2). Catalysed by pyrimidine-nucleoside phosphorylase: pdp (Fi14EGH31_17670).
- Uridine => UMP. dGTP + Uridine <=> dGDP + UMP (R01880). Catalysed by uridine kinase: udk.
- Uridine => UMP. dTTP + Uridine <=> dTDP + UMP (R02097). Catalysed by uridine kinase: udk.
- Uridine => UMP. dCTP + Uridine <=> dCDP + UMP (R02327). Catalysed by uridine kinase: udk.
- Uridine => UMP. dUTP + Uridine <=> dUDP + UMP (R02332). Catalysed by uridine kinase: udk.
- dUMP => dUDP. ATP + dUMP <=> ADP + dUDP (R02098, EC 2.7.4.9). Catalysed by dTMP kinase: tmk.
- Deoxyuridine => dUMP. ATP + Deoxyuridine <=> ADP + dUMP (R02099, EC 2.7.1.21). Catalysed by thymidine kinase: tdk (Fi14EGH31_00880).
- Deoxyuridine <=> Uracil. Deoxyuridine + Orthophosphate <=> Uracil + 2-Deoxy-D-ribose 1-phosphate (R02484, EC 2.4.2.2). Catalysed by pyrimidine-nucleoside phosphorylase: pdp.
- Thymidine => dTMP. ATP + Thymidine <=> ADP + dTMP (R01567, EC 2.7.1.21). Catalysed by thymidine kinase: tdk.
- Thymidine <=> Thymine + 2-Deoxy-D-ribose 1-phosphate. Thymidine + Orthophosphate <=> Thymine + 2-Deoxy-D-ribose 1-phosphate (R01570, EC 2.4.2.2). Catalysed by pyrimidine-nucleoside phosphorylase: pdp.
- dTTP => dTMP. dTTP + H2O <=> dTMP + Diphosphate (R11323, EC 3.6.1.-). Catalysed by nucleoside triphosphate pyrophosphatase: maf (Fi14EGH31_12100).
- UTP => UMP. UTP + H2O <=> UMP + Diphosphate (R00662, EC 3.6.1.-). Catalysed by nucleoside triphosphate pyrophosphatase: maf.
- UTP => dUTP. UTP + Formate <=> dUTP + CO2 + H2O (R11635, EC 1.1.98.6). Catalysed by ribonucleoside-triphosphate reductase (formate): Fi14EGH31_00730.
- CTP => CMP. CTP + H2O <=> CMP + Diphosphate (R00515, EC 3.6.1.-). Catalysed by nucleoside triphosphate pyrophosphatase: maf.
- Cytosine <=> Cytidine. Cytidine + Orthophosphate <=> Cytosine + alpha-D-Ribose 1-phosphate (R02296, EC 2.4.2.2). Catalysed by pyrimidine-nucleoside phosphorylase: pdp.
- Cytidine => CMP. ATP + Cytidine <=> ADP + CMP (R00513, EC 2.7.1.48). Catalysed by uridine kinase: udk.
- Cytidine => CMP. UTP + Cytidine <=> UDP + CMP (R00516). Catalysed by uridine kinase: udk.
- CMP <=> CDP. ATP + CMP <=> ADP + CDP (R00512, EC 2.7.4.25). Catalysed by CMP/dCMP kinase: cmk (Fi14EGH31_20060).
- dCMP => dUMP. dCMP + H2O <=> dUMP + Ammonia (R01663, EC 3.5.4.12). Catalysed by dCMP deaminase: Fi14EGH31_17940.
- dCMP <=> dCDP. ATP + dCMP <=> ADP + dCDP (R01665, EC 2.7.4.25). Catalysed by CMP/dCMP kinase: cmk.
- Deoxycytidine => Deoxyuridine. Deoxycytidine + H2O <=> Deoxyuridine + Ammonia (R02485, EC 3.5.4.5). Catalysed by cytidine deaminase: cdd (Fi14EGH31_08930).
- Cytidine => CMP. GTP + Cytidine <=> GDP + CMP (R00517, EC 2.7.1.48). Catalysed by uridine kinase: udk.
- Cytidine => CMP. dATP + Cytidine <=> dADP + CMP (R01548). Catalysed by uridine kinase: udk.
- Cytidine => Uridine. Cytidine + H2O <=> Uridine + Ammonia (R01878, EC 3.5.4.5). Catalysed by cytidine deaminase: cdd.
- Cytidine => CMP. dGTP + Cytidine <=> dGDP + CMP (R02091). Catalysed by uridine kinase: udk.
- Cytidine => CMP. dCTP + Cytidine <=> dCDP + CMP (R02371). Catalysed by uridine kinase: udk.
- Cytidine => CMP. dUTP + Cytidine <=> dUDP + CMP (R02372). Catalysed by uridine kinase: udk.
- CTP => dCTP. CTP + Formate <=> dCTP + CO2 + H2O (R11636, EC 1.1.98.6). Catalysed by ribonucleoside-triphosphate reductase (formate): Fi14EGH31_00730.
- 2',3'-Cyclic UMP => 3'-UMP. 2',3'-Cyclic UMP + H2O <=> 3'-UMP (R03538, EC 3.1.4.16). Catalysed by 2',3'-cyclic-nucleotide 2'-phosphodiesterase: ymdB (Fi14EGH31_05980).
- 2',3'-Cyclic CMP => 3'-CMP. 2',3'-Cyclic CMP + H2O <=> 3'-CMP (R03929, EC 3.1.4.16). Catalysed by 2',3'-cyclic-nucleotide 2'-phosphodiesterase: ymdB.

[Modules complete in this genome]
- De novo pyrimidine biosynthesis, glutamine (+ PRPP) => UMP (M00051)
